Organism: Brassica rapa
Source: MapMan bin assignment (PLAZA 5.0)

De novo (9):
BraA05t20009Z BraA03t10187Z BraA10t44394Z BraA10t44206Z BraA03t13480Z BraA02t05292Z BraA07t28609Z BraA08t33076Z BraA09t39043Z

Salvage (1):
BraA09t39115Z

MapMan bin: Carbohydrate metabolism > nucleotide sugar biosynthesis > UDP-N-acetylglucosamine biosynthesis
Identifier: 3.13.9
Parent bin: Carbohydrate metabolism > nucleotide sugar biosynthesis
Child terms with annotated genes: Carbohydrate metabolism > nucleotide sugar biosynthesis > UDP-N-acetylglucosamine biosynthesis > de novo biosynthesis (9); Carbohydrate metabolism > nucleotide sugar biosynthesis > UDP-N-acetylglucosamine biosynthesis > salvage biosynthesis (1)
